1-deoxy-D-xylulose 5-phosphate biosynthesis in Rhodobacter ferrooxidans

Class: Metabolic intermediate biosynthesis. Proteins placed by automatic annotation (unreviewed entries).

Sub-pathway: 1-deoxy-D-xylulose 5-phosphate from D-glyceraldehyde 3-phosphate and pyruvate
Step 1 of 1: 1-deoxy-D-xylulose-5-phosphate synthase (EC 2.2.1.7). Genes: dxs (Rsw2DRAFT_0941, C8RYR3)
  D-glyceraldehyde 3-phosphate + pyruvate + H(+) = 1-deoxy-D-xylulose 5-phosphate + CO2 [RHEA:12605]
